O-Antigen nucleotide sugar biosynthesis - Haliotis asinina (tropical abalone)
KEGG pathway hasi00541
Organism: Haliotis asinina (tropical abalone) (Eukaryotes > Animals > other Protostomes > Mollusks)
Derived from the reference map by orthology, which does not show that the pathway is active here.
Only part of this genome's gene assignments is listed here.
Class: Metabolism > Glycan biosynthesis and metabolism

GDP-L-Fuc biosynthesis, GDP-Man => GDP-L-Fuc (module M01016, complete in this genome)
Step 1: GDP-mannose => GDP-4-dehydro-6-deoxy-D-mannose. GDP-mannose <=> GDP-4-dehydro-6-deoxy-D-mannose + H2O (R00888, EC 4.2.1.47). Catalysed by GDPmannose 4,6-dehydratase: 137257961.
Step 2: GDP-4-dehydro-6-deoxy-D-mannose => GDP-L-fucose. GDP-L-fucose + NADP+ <=> GDP-4-dehydro-6-deoxy-D-mannose + NADPH + H+ (R05692, EC 1.1.1.271). Catalysed by GDP-L-fucose synthase: 137286261.

Further reactions
  UDP-glucose => UDP-glucuronate. UDP-glucose + H2O + 2 NAD+ <=> UDP-glucuronate + 2 NADH + 2 H+ (R00286, EC 1.1.1.22). Catalysed by UDPglucose 6-dehydrogenase: 137273847.
  N-Acetylneuraminate => N-Acetyl-D-mannosamine. N-Acetylneuraminate <=> N-Acetyl-D-mannosamine + Pyruvate (R01811, EC 4.1.3.3). Catalysed by N-acetylneuraminate lyase: 137285131.
  D-Glucose 1-phosphate <=> UDP-glucose. UTP + D-Glucose 1-phosphate <=> Diphosphate + UDP-glucose (R00289, EC 2.7.7.9). Catalysed by UTP--glucose-1-phosphate uridylyltransferase: 137293416.
  N-Acetyl-alpha-D-glucosamine 1-phosphate => UDP-N-acetyl-alpha-D-glucosamine. UTP + N-Acetyl-alpha-D-glucosamine 1-phosphate <=> Diphosphate + UDP-N-acetyl-alpha-D-glucosamine (R00416, EC 2.7.7.23). Catalysed by UDP-N-acetylglucosamine/UDP-N-acetylgalactosamine diphosphorylase: 137261053.

Modules complete in this genome
  GDP-L-Fuc biosynthesis, GDP-Man => GDP-L-Fuc (M01016)
